Pyridoxal 5'-phosphate biosynthesis in Microcella putealis

Class: Cofactor biosynthesis. Proteins placed by automatic annotation (unreviewed entries).

Member: pyridoxal 5'-phosphate synthase (glutamine hydrolyzing) (EC 4.3.3.6). Genes: pdxS (EV141_2256, A0A4Q7LJG9)
  aldehydo-D-ribose 5-phosphate + D-glyceraldehyde 3-phosphate + L-glutamine = pyridoxal 5'-phosphate + L-glutamate + phosphate + 3 H2O + H(+) [RHEA:31507]
Member: pyridoxal 5'-phosphate synthase (glutamine hydrolyzing) (EC 4.3.3.6); glutaminase (EC 3.5.1.2). Genes: pdxT (EV141_2255, A0A4Q7LJA4)
  aldehydo-D-ribose 5-phosphate + D-glyceraldehyde 3-phosphate + L-glutamine = pyridoxal 5'-phosphate + L-glutamate + phosphate + 3 H2O + H(+) [RHEA:31507]
  L-glutamine + H2O = L-glutamate + NH4(+) [RHEA:15889]
